Ribosome 50S subunit in Mesoflavibacter profundi YC1039

Genome GCF_014764305.1 (Bacteroidota); 31 of 33 orthologous groups present.

- RplA, Ribosomal protein L1 (COG0081): IFB02_RS01345 (WP_191072945.1, 229 aa)
- RplB, Ribosomal protein L2 (COG0090): IFB02_RS08745 (WP_106687666.1, 274 aa)
- RplC, Ribosomal protein L3 (COG0087): IFB02_RS08730 (WP_106687669.1, 205 aa)
- RplD, Ribosomal protein L4 (COG0088): IFB02_RS08735 (WP_106687668.1, 209 aa)
- RplE, Ribosomal protein L5 (COG0094): IFB02_RS08790 (WP_106687659.1, 183 aa)
- RplF, Ribosomal protein L6P/L9E (COG0097): IFB02_RS08805 (WP_106687656.1, 180 aa)
- RplI, Ribosomal protein L9 (COG0359): IFB02_RS00260 (WP_106689019.1, 150 aa)
- RplJ, Ribosomal protein L10 (COG0244): IFB02_RS01340 (WP_106688309.1, 173 aa)
- RplK, Ribosomal protein L11 (COG0080): IFB02_RS01350 (WP_106688307.1, 146 aa)
- RplL, Ribosomal protein L7/L12 (COG0222): IFB02_RS01335 (WP_106688310.1, 125 aa)
- RplM, Ribosomal protein L13 (COG0102): IFB02_RS07330 (WP_106687389.1, 151 aa)
- RplN, Ribosomal protein L14 (COG0093): IFB02_RS08780 (WP_106687661.1, 122 aa)
- RplO, Ribosomal protein L15 (COG0200): IFB02_RS08825 (WP_106687652.1, 150 aa)
- RplP, Ribosomal protein L16/L10AE (COG0197): IFB02_RS08765 (WP_106687663.1, 139 aa)
- RplQ, Ribosomal protein L17 (COG0203): IFB02_RS08865 (WP_106687646.1, 156 aa)
- RplR, Ribosomal protein L18 (COG0256): IFB02_RS08810 (WP_106687655.1, 118 aa)
- RplS, Ribosomal protein L19 (COG0335): IFB02_RS10570 (WP_106688323.1, 117 aa)
- RplT, Ribosomal protein L20 (COG0292): IFB02_RS10495 (WP_027879973.1, 114 aa)
- RplU, Ribosomal protein L21 (COG0261): IFB02_RS04395 (WP_106686734.1, 214 aa)
- RplV, Ribosomal protein L22 (COG0091): IFB02_RS08755 (WP_106687665.1, 135 aa)
- RplW, Ribosomal protein L23 (COG0089): IFB02_RS08740 (WP_106687667.1, 96 aa)
- RplX, Ribosomal protein L24 (COG0198): IFB02_RS08785 (WP_106687660.1, 103 aa)
- RplY, Ribosomal protein L25 (general stress protein Ctc) (COG1825): IFB02_RS07005 (WP_106687451.1, 203 aa)
- RpmA, Ribosomal protein L27 (COG0211): IFB02_RS04390 (WP_106686735.1, 86 aa)
- RpmB, Ribosomal protein L28 (COG0227): IFB02_RS09830 (WP_106687201.1, 78 aa)
- RpmC, Ribosomal protein L29 (COG0255): IFB02_RS08770 (WP_106687662.1, 63 aa)
- RpmD, Ribosomal protein L30/L7E (COG1841): IFB02_RS08820 (WP_106687653.1, 60 aa)
- RpmE, Ribosomal protein L31 (COG0254): IFB02_RS00555 (WP_106689074.1, 83 aa)
- RpmH, Ribosomal protein L34 (COG0230): IFB02_RS00480 (WP_106689060.1, 53 aa)
- RpmI, Ribosomal protein L35 (COG0291): IFB02_RS10500 (WP_106687323.1, 65 aa)
- RpmJ, Ribosomal protein L36 (COG0257): IFB02_RS08840 (WP_010519235.1, 38 aa)
Not found in this genome: RpmF (COG0333), RpmG (COG0267)
